L-arabinose degradation via L-ribulose in Paenibacillus spiritus

Class: Carbohydrate degradation. Proteins placed by automatic annotation (unreviewed entries).

Sub-pathway: D-xylulose 5-phosphate from L-arabinose (bacterial route)
Step 1 of 3: L-arabinose isomerase (EC 5.3.1.4). Genes: araA (F4V43_10455, A0A5J5GA12)
  beta-L-arabinopyranose = L-ribulose [RHEA:14821]
